Organism: Egretta garzetta. Proteins placed by automatic annotation (unreviewed entries).

Sub-pathway: glutathione from L-cysteine and L-glutamate
Step 1 of 2: glutamate--cysteine ligase (EC 6.3.2.2). Genes: Z169_10103 (A0A091J8C7)
  L-cysteine + L-glutamate + ATP = gamma-L-glutamyl-L-cysteine + ADP + phosphate + H(+) [RHEA:13285]
Step 2 of 2: glutathione synthase (EC 6.3.2.3). Genes: Z169_05280 (A0A091J4L6)
  gamma-L-glutamyl-L-cysteine + glycine + ATP = glutathione + ADP + phosphate + H(+) [RHEA:13557]
  gamma-L-glutamyl-(2S)-2-aminobutanoate + glycine + ATP = ophthalmate + ADP + phosphate + H(+) [RHEA:72075]

Not placed at a step:
Other members. Genes: Z169_02286 (A0A091JQ20)

Pathway: glutathione biosynthesis (sulfur metabolism) in Egretta garzetta.
